Carbohydrate-active enzymes of one genome, by CAZy family (locus or protein name [GenBank protein]).
Glycoside Hydrolases (GH) in 70 proteins; GlycosylTransferases (GT) in 63 proteins; Polysaccharide Lyases (PL) in 1 proteins; Carbohydrate Esterases (CE) in 7 proteins; Auxiliary Activitys (AA) in 1 proteins; Carbohydrate-Binding Modules (CBM) in 9 proteins

GH2
  REH65_04485 [WXK02389.1]
GH3
  REH65_16090 [WXK02322.1]
  REH65_28835 [WXJ98603.1]
  REH65_05270 [WXK00377.1]
  REH65_11765 [WXK01550.1]
  REH65_04065 [WXK00159.1]
  REH65_02430 [WXK02373.1]
GH5
  REH65_02400 [WXJ99844.1]
GH10
  REH65_03865 [WXK00123.1]
  REH65_08305 [WXK00932.1]
GH13
  REH65_11950 [WXK01580.1]
  REH65_28955 [WXJ98626.1]
  REH65_11955 (fragment) [WXK01581.1]
  REH65_09975 [WXK01231.1]
  REH65_10005 [WXK01237.1]
  REH65_11960 (fragment) [WXK01582.1]
  REH65_11460 (fragment) [WXK01496.1]
GH15
  REH65_15660 (OtsB) [WXK02242.1]
  REH65_18390 [WXJ96691.1]
GH16
  REH65_20295 [WXJ97039.1]
GH18
  REH65_28490 [WXJ98541.1]
  REH65_28495 [WXJ98542.1]
  REH65_12950 [WXK01761.1]
GH20
  REH65_06685 (fragment) [WXK00636.1]
  REH65_04260 [WXK00194.1]
GH23
  REH65_33075 [WXK02745.1]
GH25
  REH65_32990 [WXJ99388.1]
  REH65_07180 [WXK00727.1]
  REH65_18380 [WXJ96689.1]
  REH65_01890 [WXJ99750.1]
  REH65_08860 [WXK01032.1]
GH25+CBM50
  REH65_14995 [WXK02122.1]
GH27
  REH65_05615 [WXK00442.1]
GH30
  REH65_04060 [WXK00158.1]
GH31
  REH65_30535 [WXJ98929.1]
  REH65_30660 [WXJ98954.1]
GH33
  REH65_29560 [WXK02663.1]
GH38
  REH65_01795 [WXJ99731.1]
GH43
  REH65_04610 [WXK00258.1]
  REH65_29485 [WXJ98728.1]
GH47
  REH65_22110 [WXJ97371.1]
GH51
  REH65_31745 [WXJ99160.1]
GH64
  REH65_25845 [WXJ98049.1]
  REH65_13870 [WXK01922.1]
GH78
  REH65_27535 [WXJ98361.1]
GH84
  REH65_15435 [WXK02202.1]
GH92
  REH65_05380 [WXK00397.1]
GH93
  REH65_23515 [WXK02601.1]
GH171
  REH65_16095 [WXK02514.1]
GH172
  REH65_27005 [WXJ98265.1]
  REH65_13380 [WXK01842.1]
GH178
  REH65_07065 [WXK00707.1]
GH183
  REH65_28115 [WXJ98470.1]
GH184
  REH65_30995 [WXJ99018.1]
  REH65_32280 [WXJ99259.1]
  REH65_24290 [WXJ97770.1]
  REH65_02345 (fragment) [WXJ99833.1]
  REH65_00120 [WXJ99416.1]
  REH65_10300 [WXK01286.1]
GHnc
  REH65_24690 [WXJ97842.1]
  REH65_26360 [WXJ98141.1]
  REH65_24655 [WXJ97835.1]
  REH65_13695 [WXK01895.1]
  REH65_13800 [WXK01910.1]
  REH65_24090 [WXJ97732.1]
  REH65_13660 [WXK01891.1]
  REH65_13690 [WXK01894.1]
  REH65_07945 [WXK00866.1]
GHnc+CBM50
  REH65_01450 [WXJ99667.1]
  REH65_15290 [WXK02174.1]
GT1
  REH65_08405 (fragment) [WXK00950.1]
  REH65_25820 [WXJ98044.1]
  REH65_01495 [WXJ99676.1]
  REH65_08400 (fragment) [WXK00949.1]
GT2
  REH65_20870 [WXJ97146.1]
  REH65_16780 [WXJ96408.1]
  REH65_31630 [WXJ99137.1]
  REH65_16810 [WXJ96413.1]
  REH65_13875 [WXK01923.1]
  REH65_05520 [WXK00424.1]
  REH65_11185 [WXK01446.1]
  REH65_05595 [WXK00439.1]
  REH65_16730 [WXJ96399.1]
  REH65_27675 (MftF) [WXJ98388.1]
  REH65_03700 [WXK00094.1]
  REH65_21185 [WXJ97202.1]
  REH65_06410 [WXK00588.1]
  REH65_05510 [WXK00422.1]
  REH65_12695 [WXK01717.1]
  REH65_14295 (fragment) [WXK01990.1]
  REH65_21200 [WXJ97205.1]
  REH65_22700 [WXJ97476.1]
  REH65_24200 [WXJ97753.1]
GT2+GTnc
  REH65_17150 [WXJ96473.1]
  REH65_21165 [WXJ97198.1]
GT4
  REH65_05590 [WXK00438.1]
  REH65_14975 [WXK02118.1]
  REH65_28765 (fragment) [WXJ98591.1]
  REH65_21195 [WXJ97204.1]
  REH65_18910 (MshA) [WXJ96783.1]
  REH65_07075 [WXK00708.1]
  REH65_14310 [WXK01993.1]
  REH65_21190 [WXJ97203.1]
  REH65_14965 [WXK02116.1]
  REH65_19175 [WXJ96834.1]
  REH65_21160 [WXJ97197.1]
GT9
  REH65_05580 [WXK00436.1]
  REH65_05505 (fragment) [WXK00421.1]
GT20
  REH65_15665 [WXK02243.1]
GT28
  REH65_23665 (MurG) [WXK02605.1]
  REH65_03965 [WXK00140.1]
GT35
  REH65_22160 (GlgP) [WXJ97379.1]
GT39
  REH65_13825 [WXK02489.1]
GT51
  REH65_17695 (fragment) [WXJ96569.1]
  REH65_16230 [WXK02347.1]
  REH65_21675 [WXJ97290.1]
GT53
  REH65_16765 [WXJ96405.1]
  REH65_16775 [WXJ96407.1]
  REH65_02735 [WXJ99904.1]
  REH65_00970 [WXJ99578.1]
  REH65_16735 [WXJ96400.1]
GT85
  REH65_23815 [WXJ97681.1]
GT87
  REH65_17670 [WXJ96565.1]
  REH65_16820 [WXJ96415.1]
  REH65_04625 [WXK00261.1]
GT119
  REH65_17345 [WXJ96508.1]
  REH65_23660 (FtsW) [WXK02604.1]
GTnc
  REH65_10230 [WXK01276.1]
  REH65_05500 [WXK00420.1]
  REH65_03790 [WXK00108.1]
PL11
  REH65_25860 [WXJ98051.1]
CE1
  REH65_23020 [WXJ97538.1]
CE4
  REH65_28910 [WXJ98617.1]
CE4+GT2
  REH65_09025 [WXK01061.1]
CE9
  REH65_18210 (NagA) [WXJ96658.1]
CE14
  REH65_13255 (MshB) [WXK01819.1]
  REH65_13510 (McA) [WXK01864.1]
  REH65_10425 (MshB) [WXK02467.1]
AA10
  REH65_02680 [WXJ99893.1]
CBM6
  REH65_04175 [WXK00178.1]
CBM50
  REH65_29990 [WXJ98824.1]
  REH65_00165 [WXJ99425.1]
  REH65_09630 [WXK01172.1]
  REH65_24885 [WXJ97872.1]
  REH65_14445 [WXK02019.1]

The entry described above is Saccharopolyspora sp. ID03-671.